# Protein biosynthesis > ribosome biogenesis > large ribosomal subunit (LSU) > LSU proteome > component RPL36a

Organism: Lactuca sativa
Source: MapMan bin assignment (PLAZA 5.0)

Genes assigned to this bin (3):
- Lsat_1_v5_gn_5_87660
- Lsat_1_v5_gn_7_43321
- Lsat_1_v5_gn_8_64540

Identifier: 17.1.2.1.38
Parent bin: Protein biosynthesis > ribosome biogenesis > large ribosomal subunit (LSU) > LSU proteome
